A KEGG organism pathway
Organism: Streptomyces venezuelae (Prokaryotes > Bacteria > Actinomycetota > Streptomyces)
The steps and any description are KEGG's general ones. This genome's genes are matched to them by orthology.

[Reaction sequence 1]
1. Cob(II)yrinate a,c diamide => Adenosyl cobyrinate a,c diamide. 2 ATP + 2 Cob(II)yrinate a,c diamide + [Reduced NADPH---hemoprotein reductase] <=> 2 Triphosphate + 2 Adenosyl cobyrinate a,c diamide + [Oxidized NADPH---hemoprotein reductase] (R12184, EC 2.5.1.17). Catalysed by cob(I)alamin adenosyltransferase: SVEN_5032; cob(I)alamin adenosyltransferase: SVEN_1497.
2. Adenosyl cobyrinate a,c diamide => Adenosyl cobyrinate hexaamide. Adenosyl cobyrinate a,c diamide + 4 L-Glutamine + 4 ATP + 4 H2O <=> Adenosyl cobyrinate hexaamide + 4 L-Glutamate + 4 Orthophosphate + 4 ADP (R05225, EC 6.3.5.10). Catalysed by adenosylcobyric acid synthase: SVEN_1495.
3. Adenosyl cobyrinate hexaamide => Adenosyl cobinamide. ATP + Adenosyl cobyrinate hexaamide + (R)-1-Aminopropan-2-ol <=> ADP + Orthophosphate + Adenosyl cobinamide (R07302, EC 6.3.1.10). Catalysed by adenosylcobinamide-phosphate synthase: SVEN_1494.
4. Adenosyl cobinamide => Adenosyl cobinamide phosphate. Adenosyl cobinamide + ATP <=> Adenosyl cobinamide phosphate + ADP (R05221, EC 2.7.1.156). Catalysed by adenosylcobinamide kinase / adenosylcobinamide-phosphate guanylyltransferase: SVEN_1830. Alternatively: Adenosyl cobinamide + GTP <=> Adenosyl cobinamide phosphate + GDP (R06558, EC 2.7.1.156). Catalysed by adenosylcobinamide kinase / adenosylcobinamide-phosphate guanylyltransferase: SVEN_1830.
- Alternative to steps 3-4: Adenosyl cobyrinate hexaamide => Adenosyl cobinamide phosphate. Adenosyl cobyrinate hexaamide + D-1-Aminopropan-2-ol O-phosphate + ATP <=> Adenosyl cobinamide phosphate + ADP + Orthophosphate (R06529, EC 6.3.1.10). Catalysed by adenosylcobinamide-phosphate synthase: SVEN_1494.
5. Adenosyl cobinamide phosphate => Adenosine-GDP-cobinamide. Adenosyl cobinamide phosphate + GTP <=> Adenosine-GDP-cobinamide + Diphosphate (R05222, EC 2.7.7.62). Catalysed by adenosylcobinamide kinase / adenosylcobinamide-phosphate guanylyltransferase: SVEN_1830.
6. New starting compound: Dimethylbenzimidazole => N1-(5-Phospho-alpha-D-ribosyl)-5,6-dimethylbenzimidazole. Nicotinate D-ribonucleotide + Dimethylbenzimidazole <=> Nicotinate + N1-(5-Phospho-alpha-D-ribosyl)-5,6-dimethylbenzimidazole + H+ (R04148, EC 2.4.2.21). Catalysed by nicotinate-nucleotide--dimethylbenzimidazole phosphoribosyltransferase: SVEN_1153, SVEN_1831.
7. N1-(5-Phospho-alpha-D-ribosyl)-5,6-dimethylbenzimidazole => alpha-Ribazole. N1-(5-Phospho-alpha-D-ribosyl)-5,6-dimethylbenzimidazole + H2O <=> alpha-Ribazole + Orthophosphate (R04594, EC 3.1.3.73). Catalysed by ribonuclease H / adenosylcobalamin/alpha-ribazole phosphatase: SVEN_1994.
8. Adenosine-GDP-cobinamide + alpha-Ribazole => Cobamide coenzyme. Cobamide coenzyme + GMP <=> Adenosine-GDP-cobinamide + alpha-Ribazole (R05223, EC 2.7.8.26). Catalysed by adenosylcobinamide-GDP ribazoletransferase: SVEN_1835.

[Reaction sequence 2]
1. L-Glutamyl-tRNA(Glu) => (S)-4-Amino-5-oxopentanoate. L-Glutamyl-tRNA(Glu) + NADPH + H+ <=> (S)-4-Amino-5-oxopentanoate + tRNA(Glu) + NADP+ (R04109, EC 1.2.1.70). Catalysed by glutamyl-tRNA reductase: SVEN_3181, SVEN_5453.
2. (S)-4-Amino-5-oxopentanoate => 5-Aminolevulinate. 5-Aminolevulinate <=> (S)-4-Amino-5-oxopentanoate (R02272, EC 5.4.3.8). Catalysed by glutamate-1-semialdehyde 2,1-aminomutase: SVEN_3146, SVEN_5455, SVEN_6775, SVEN_7180.
3. 5-Aminolevulinate => Porphobilinogen. 2 5-Aminolevulinate <=> Porphobilinogen + 2 H2O (R00036, EC 4.2.1.24). Catalysed by porphobilinogen synthase: SVEN_3178, SVEN_5452.
4. Porphobilinogen => Hydroxymethylbilane. 4 Porphobilinogen + H2O <=> Hydroxymethylbilane + 4 Ammonia (R00084, EC 2.5.1.61). Catalysed by hydroxymethylbilane synthase: SVEN_3180.
5. Hydroxymethylbilane => Uroporphyrinogen III. Hydroxymethylbilane <=> Uroporphyrinogen III + H2O (R03165, EC 4.2.1.75). Catalysed by uroporphyrinogen-III synthase: SVEN_2720; uroporphyrinogen III methyltransferase / synthase: SVEN_3179.
6. Uroporphyrinogen III => Coproporphyrinogen III. Uroporphyrinogen III <=> Coproporphyrinogen III + 4 CO2 (R03197, EC 4.1.1.37). Catalysed by uroporphyrinogen decarboxylase: SVEN_5829.
7. Coproporphyrinogen III => Coproporphyrin III. Coproporphyrinogen III + 3 Oxygen <=> Coproporphyrin III + 3 Hydrogen peroxide (R04178, EC 1.3.3.15). Catalysed by protoporphyrinogen/coproporphyrinogen III oxidase: SVEN_5832.
8. Coproporphyrin III => Fe-coproporphyrin III. Fe-coproporphyrin III + 2 H+ <=> Coproporphyrin III + Fe2+ (R11329, EC 4.99.1.9). Catalysed by protoporphyrin/coproporphyrin ferrochelatase: SVEN_5533.
9. Fe-coproporphyrin III => Heme. Fe-coproporphyrin III + 2 Hydrogen peroxide <=> Heme + 2 CO2 + 4 H2O (R11522, EC 1.3.98.5). Catalysed by hydrogen peroxide-dependent heme synthase: SVEN_5833.

[Reaction sequence 3]
1. L-Glutamyl-tRNA(Glu) => (S)-4-Amino-5-oxopentanoate. Reaction R04109 (SVEN_3181, SVEN_5453), as in step 1 of reaction sequence 2.
2. (S)-4-Amino-5-oxopentanoate => 5-Aminolevulinate. Reaction R02272 (SVEN_3146, SVEN_5455, SVEN_6775, SVEN_7180), as in step 2 of reaction sequence 2.
3. 5-Aminolevulinate => Porphobilinogen. Reaction R00036 (SVEN_3178, SVEN_5452), as in step 3 of reaction sequence 2.
4. Porphobilinogen => Hydroxymethylbilane. Reaction R00084 (SVEN_3180), as in step 4 of reaction sequence 2.
5. Hydroxymethylbilane => Uroporphyrinogen III. Reaction R03165 (SVEN_2720, SVEN_3179), as in step 5 of reaction sequence 2.
6. Uroporphyrinogen III => Precorrin 2. 2 S-Adenosyl-L-methionine + Uroporphyrinogen III <=> 2 S-Adenosyl-L-homocysteine + Precorrin 2 (R03194, EC 2.1.1.107). Catalysed by uroporphyrin-III C-methyltransferase / precorrin-2 dehydrogenase / sirohydrochlorin ferrochelatase: SVEN_1152; uroporphyrinogen III methyltransferase / synthase: SVEN_3179.
7. Precorrin 2 => Sirohydrochlorin. Precorrin 2 + NAD+ <=> Sirohydrochlorin + NADH + H+ (R03947, EC 1.3.1.76). Catalysed by uroporphyrin-III C-methyltransferase / precorrin-2 dehydrogenase / sirohydrochlorin ferrochelatase: SVEN_1152.
8. Sirohydrochlorin => Siroheme. Siroheme + 2 H+ <=> Fe2+ + Sirohydrochlorin (R02864, EC 4.99.1.4). Catalysed by uroporphyrin-III C-methyltransferase / precorrin-2 dehydrogenase / sirohydrochlorin ferrochelatase: SVEN_1152.

[Reaction sequence 4]
1. Uroporphyrinogen III => Precorrin 2. Reaction R03194 (SVEN_1152, SVEN_3179), as in step 6 of reaction sequence 3.
2. Precorrin 2 => Precorrin 3A. S-Adenosyl-L-methionine + Precorrin 2 <=> S-Adenosyl-L-homocysteine + Precorrin 3A + H+ (R03948, EC 2.1.1.130). Catalysed by precorrin-2 C20-methyltransferase / precorrin-3B C17-methyltransferase: SVEN_3519.
3. Precorrin 3A => Precorrin 3B. Precorrin 3A + Oxygen + NADH + H+ <=> Precorrin 3B + NAD+ + H2O (R05217, EC 1.14.13.83). Catalysed by precorrin-3B synthase: SVEN_3517.
4. Precorrin 3B => Precorrin 4. S-Adenosyl-L-methionine + Precorrin 3B <=> S-Adenosyl-L-homocysteine + Precorrin 4 (R05180, EC 2.1.1.131). Catalysed by precorrin-2 C20-methyltransferase / precorrin-3B C17-methyltransferase: SVEN_3519.
5. Precorrin 4 => Precorrin 5. S-Adenosyl-L-methionine + Precorrin 4 <=> S-Adenosyl-L-homocysteine + Precorrin 5 (R05181, EC 2.1.1.133). Catalysed by precorrin-4/cobalt-precorrin-4 C11-methyltransferase: SVEN_3527.
6. Precorrin 5 => Precorrin 6X. Precorrin 6X + Acetate + S-Adenosyl-L-homocysteine <=> Precorrin 5 + S-Adenosyl-L-methionine + H2O (R05219, EC 2.1.1.152). Catalysed by precorrin-6A synthase: SVEN_5566.
7. Precorrin 6X => Precorrin 6Y. Precorrin 6Y + NADP+ <=> Precorrin 6X + NADPH + H+ (R05150, EC 1.3.1.54). Catalysed by precorrin-6A/cobalt-precorrin-6A reductase: SVEN_3521.
8. Precorrin 6Y => Precorrin 8X. 2 S-Adenosyl-L-methionine + Precorrin 6Y <=> 2 S-Adenosyl-L-homocysteine + Precorrin 8X + CO2 (R05149, EC 2.1.1.132). Catalysed by precorrin-6B C5,15-methyltransferase / cobalt-precorrin-6B C5,C15-methyltransferase: SVEN_1154, SVEN_3528.
9. Precorrin 8X <=> Hydrogenobyrinate (R05177, EC 5.4.99.61). Catalysed by precorrin-8X/cobalt-precorrin-8 methylmutase: SVEN_3518.
10. Hydrogenobyrinate => Hydrogenobyrinate a,c diamide. Hydrogenobyrinate + 2 L-Glutamine + 2 ATP + 2 H2O <=> Hydrogenobyrinate a,c diamide + 2 Orthophosphate + 2 L-Glutamate + 2 ADP (R05224, EC 6.3.5.9). Catalysed by cobyrinic acid a,c-diamide synthase: SVEN_1498.
11. Hydrogenobyrinate a,c diamide => Cob(II)yrinate a,c diamide. Hydrogenobyrinate a,c diamide + Cobalt ion + ATP + H2O <=> Cob(II)yrinate a,c diamide + Orthophosphate + ADP + H+ (R05227, EC 6.6.1.2). Catalysed by cobaltochelatase CobN: SVEN_3516.

[Reaction sequence 5 (genes listed for only part of it)]
1. L-Glutamate => L-Glutamyl-tRNA(Glu). tRNA(Glu) + L-Glutamate + ATP <=> L-Glutamyl-tRNA(Glu) + Diphosphate + AMP (R05578, EC 6.1.1.17). Catalysed by glutamyl-tRNA synthetase: SVEN_5241, SVEN_5442.
2. L-Glutamyl-tRNA(Glu) => (S)-4-Amino-5-oxopentanoate. Reaction R04109 (SVEN_3181, SVEN_5453), as in step 1 of reaction sequence 2.
3. (S)-4-Amino-5-oxopentanoate => 5-Aminolevulinate. Reaction R02272 (SVEN_3146, SVEN_5455, SVEN_6775, SVEN_7180), as in step 2 of reaction sequence 2.
4. 5-Aminolevulinate => Porphobilinogen. Reaction R00036 (SVEN_3178, SVEN_5452), as in step 3 of reaction sequence 2.
5. Porphobilinogen => Hydroxymethylbilane. Reaction R00084 (SVEN_3180), as in step 4 of reaction sequence 2.
6. Hydroxymethylbilane => Uroporphyrinogen III. Reaction R03165 (SVEN_2720, SVEN_3179), as in step 5 of reaction sequence 2.
7. Uroporphyrinogen III => Coproporphyrinogen III. Reaction R03197 (SVEN_5829), as in step 6 of reaction sequence 2.
8. Coproporphyrinogen III => Protoporphyrinogen IX. Reaction R03220 or R06895. No gene is listed for this step.
9. Protoporphyrinogen IX => Protoporphyrin. Protoporphyrinogen IX + 3 Oxygen <=> Protoporphyrin + 3 Hydrogen peroxide (R03222, EC 1.3.3.4). Catalysed by protoporphyrinogen/coproporphyrinogen III oxidase: SVEN_5832.
10. Protoporphyrin => Heme. Protoporphyrin + Fe2+ <=> Heme + 2 H+ (R00310, EC 4.98.1.1). Catalysed by protoporphyrin/coproporphyrin ferrochelatase: SVEN_5533.

[Further reactions]
- Cobalt-sirohydrochlorin => Cobalt-factor III. Cobalt-sirohydrochlorin + S-Adenosyl-L-methionine <=> Cobalt-factor III + S-Adenosyl-L-homocysteine (R05808, EC 2.1.1.151). Catalysed by precorrin-2 C20-methyltransferase / precorrin-3B C17-methyltransferase: SVEN_3519.
- Cobalt-precorrin 4 => Cobalt-precorrin 5A. Cobalt-precorrin 4 + S-Adenosyl-L-methionine <=> Cobalt-precorrin 5A + S-Adenosyl-L-homocysteine (R05810, EC 2.1.1.271). Catalysed by precorrin-4/cobalt-precorrin-4 C11-methyltransferase: SVEN_3527.
- Cobalt-precorrin 5B => Cobalt-precorrin 6. Cobalt-precorrin 5B + S-Adenosyl-L-methionine <=> Cobalt-precorrin 6 + S-Adenosyl-L-homocysteine (R07773, EC 2.1.1.195). Catalysed by cobalt-precorrin-5B (C1)-methyltransferase: SVEN_3522.
- Cobalt-precorrin 6 => Cobalt-dihydro-precorrin 6. Cobalt-precorrin 6 + NADH + H+ <=> Cobalt-dihydro-precorrin 6 + NAD+ (R05812, EC 1.3.1.106). Catalysed by precorrin-6A/cobalt-precorrin-6A reductase: SVEN_3521.
- Cobalt-dihydro-precorrin 6 => Cobalt-precorrin 7. Cobalt-dihydro-precorrin 6 + S-Adenosyl-L-methionine <=> Cobalt-precorrin 7 + S-Adenosyl-L-homocysteine + CO2 (R07774, EC 2.1.1.196). Catalysed by precorrin-6B C5,15-methyltransferase / cobalt-precorrin-6B C5,C15-methyltransferase: SVEN_1154, SVEN_3528.
- Cobalt-precorrin 7 => Cobalt-precorrin 8. Cobalt-precorrin 7 + S-Adenosyl-L-methionine <=> Cobalt-precorrin 8 + S-Adenosyl-L-homocysteine (R07775, EC 2.1.1.289). Catalysed by precorrin-6B C5,15-methyltransferase / cobalt-precorrin-6B C5,C15-methyltransferase: SVEN_1154, SVEN_3528.
- Cobalt-precorrin 8 <=> Cobyrinate (R05814, EC 5.4.99.60). Catalysed by precorrin-8X/cobalt-precorrin-8 methylmutase: SVEN_3518.
- Cobyrinate => Cob(II)yrinate a,c diamide. Cobyrinate + 2 L-Glutamine + 2 ATP + 2 H2O <=> Cob(II)yrinate a,c diamide + 2 L-Glutamate + 2 ADP + 2 Orthophosphate (R05815, EC 6.3.5.11). Catalysed by cobyrinic acid a,c-diamide synthase: SVEN_1498.
- Cob(I)yrinate a,c diamide => Adenosyl cobyrinate a,c diamide. Cob(I)yrinate a,c diamide + ATP <=> Adenosyl cobyrinate a,c diamide + Triphosphate (R05220, EC 2.5.1.17). Catalysed by cob(I)alamin adenosyltransferase: SVEN_5032; cob(I)alamin adenosyltransferase: SVEN_1497.
- Uroporphyrinogen I => Coproporphyrinogen I. Uroporphyrinogen I <=> Coproporphyrinogen I + 4 CO2 (R04972, EC 4.1.1.37). Catalysed by uroporphyrinogen decarboxylase: SVEN_5829.
- Protoporphyrin => Magnesium protoporphyrin. ATP + Protoporphyrin + Magnesium cation + H2O <=> ADP + Orthophosphate + Magnesium protoporphyrin + 2 H+ (R03877, EC 6.6.1.1). Catalysed by magnesium chelatase subunit D: SVEN_1496.
- Fe2+ => Fe3+. Oxygen + 4 Fe2+ + 4 H+ <=> 4 Fe3+ + 2 H2O (R00078, EC 1.16.3.1). Catalysed by bacterioferritin: SVEN_1773.
- Biliverdin => Bilirubin. Bilirubin + Oxidised coenzyme F420-(gamma-Glu)n <=> Biliverdin + Reduced coenzyme F420-(gamma-Glu)n (R12481, EC 1.3.98.-). Catalysed by F420H(2)-dependent biliverdin reductase: SVEN_3426.
- Heme => Heme O. Heme + H2O + trans,trans-Farnesyl diphosphate <=> Heme O + Diphosphate (R07411, EC 2.5.1.141). Catalysed by heme o synthase: SVEN_1563.
- Heme O => Heme A. Heme O + H2O + 2 Acceptor <=> Heme A + 2 Reduced acceptor (R07412, EC 1.17.99.9). Catalysed by heme a synthase: SVEN_1560.
- Heme => Biliverdin + Fe2+. Heme + 6 Reduced ferredoxin + 3 Oxygen + 6 H+ <=> Biliverdin + Fe2+ + CO + 6 Oxidized ferredoxin + 3 H2O (R11579, EC 1.14.15.20). Catalysed by heme oxygenase (biliverdin-producing, ferredoxin): SVEN_1952.
- Cob(I)alamin => Cobamide coenzyme. ATP + Cob(I)alamin <=> Triphosphate + Cobamide coenzyme (R01492, EC 2.5.1.17). Catalysed by cob(I)alamin adenosyltransferase: SVEN_5032; cob(I)alamin adenosyltransferase: SVEN_1497.
- Cobinamide => Adenosyl cobinamide. ATP + Cobinamide <=> Triphosphate + Adenosyl cobinamide (R07268, EC 2.5.1.17). Catalysed by cob(I)alamin adenosyltransferase: SVEN_5032; cob(I)alamin adenosyltransferase: SVEN_1497.

[Other genes on the map]
- [EC:6.6.1.1]

Name of this pathway: Porphyrin metabolism - Streptomyces venezuelae
KEGG pathway sve00860
Class: Metabolism > Metabolism of cofactors and vitamins

[Modules complete in this genome]
- Cobalamin biosynthesis, cobyrinate a,c-diamide => cobalamin (M00122)
- Siroheme biosynthesis, glutamyl-tRNA => siroheme (M00846)
- Heme biosynthesis, bacteria, glutamyl-tRNA => coproporphyrin III => heme (M00926)
